Organism: Trochodendron aralioides
Source: MapMan bin assignment (PLAZA 5.0)

Component ORC1 (1):
TAR636G2291

Component ORC2 (1):
TAR376G0692

Component ORC3 (3):
TAR633G0012 TAR365G1018 TAR365G1123

Component ORC4 (1):
TAR622G0052

Component ORC5 (1):
TAR636G2317

Component ORC6 (2):
TAR622G0412, TAR629G2466

MapMan bin: Cell cycle organisation > DNA replication > preinitiation > origin recognition complex
Identifier: 13.2.1.1
Parent bin: Cell cycle organisation > DNA replication > preinitiation
Child terms with annotated genes: Cell cycle organisation > DNA replication > preinitiation > origin recognition complex > component ORC1 (1); Cell cycle organisation > DNA replication > preinitiation > origin recognition complex > component ORC2 (1); Cell cycle organisation > DNA replication > preinitiation > origin recognition complex > component ORC3 (3); Cell cycle organisation > DNA replication > preinitiation > origin recognition complex > component ORC4 (1); Cell cycle organisation > DNA replication > preinitiation > origin recognition complex > component ORC5 (1); Cell cycle organisation > DNA replication > preinitiation > origin recognition complex > component ORC6 (2)
